DUMP biosynthesis in Lacimicrobium alkaliphilum

Class: Pyrimidine metabolism. Proteins placed by automatic annotation (unreviewed entries).

Sub-pathway: dUMP from dCTP (dUTP route)
Step 1 of 2: dCTP deaminase (EC 3.5.4.13). Genes: dcd (AT746_12000, A0A0U3B5Q1)
  dCTP + H2O + H(+) = dUTP + NH4(+) [RHEA:22680]
Step 2 of 2: dUTP diphosphatase (EC 3.6.1.23). Genes: dut (AT746_18785, A0A0U3B4V5)
  dUTP + H2O = dUMP + diphosphate + H(+) [RHEA:10248]
